Organism: Solanum tuberosum
Source: MapMan bin assignment (Mercator4 v7, UniTato)

Genes assigned to this bin (1):
- Soltu.DM.01G028120

MapMan bin: 22 > 5 > 6 > 6
Identifier: 22.5.6.6
Parent bin: Vesicle trafficking > clathrin coated vesicle machinery > accessory factor activities
